Pentose phosphate pathway - Athene noctua (little owl)
KEGG pathway anoc00030
Organism: Athene noctua (little owl) (Eukaryotes > Animals > Birds > Strigiformes)
The steps and any description are KEGG's general ones. This genome's genes are matched to them by orthology.
Only part of this genome's gene assignments is listed here.
Class: Metabolism > Carbohydrate metabolism

[Pentose phosphate pathway, oxidative phase, glucose-6P => ribulose-5P (module M00006, complete in this genome)]
(1) beta-D-Glucose 6-phosphate => D-Glucono-1,5-lactone 6-phosphate. beta-D-Glucose 6-phosphate + NADP+ <=> D-Glucono-1,5-lactone 6-phosphate + NADPH + H+ (R02736, EC 1.1.1.363, 1.1.1.49). Catalysed by hexose-6-phosphate dehydrogenase: H6PD (141969326).
(2) D-Glucono-1,5-lactone 6-phosphate => 6-Phospho-D-gluconate. D-Glucono-1,5-lactone 6-phosphate + H2O <=> 6-Phospho-D-gluconate (R02035, EC 3.1.1.31). Catalysed by hexose-6-phosphate dehydrogenase: H6PD.
(3) 6-Phospho-D-gluconate => D-Ribulose 5-phosphate. 6-Phospho-D-gluconate + NADP+ <=> D-Ribulose 5-phosphate + CO2 + NADPH + H+ (R01528, EC 1.1.1.44). Catalysed by 6-phosphogluconate dehydrogenase: PGD (141969374). Alternatively: 6-Phospho-D-gluconate + NAD+ <=> D-Ribulose 5-phosphate + CO2 + NADH + H+ (R10221, EC 1.1.1.343). Catalysed by 6-phosphogluconate dehydrogenase: PGD.

[Pentose phosphate pathway, non-oxidative phase, fructose-6P => ribose-5P (module M00007, complete in this genome)]
(1) D-Fructose 6-phosphate + D-Glyceraldehyde 3-phosphate <=> D-Erythrose 4-phosphate + D-Xylulose 5-phosphate (R01067, EC 2.2.1.1). Catalysed by transketolase: TKT (141964030).
(2) D-Erythrose 4-phosphate + D-Fructose 6-phosphate <=> Sedoheptulose 7-phosphate + D-Glyceraldehyde 3-phosphate. Sedoheptulose 7-phosphate + D-Glyceraldehyde 3-phosphate <=> D-Erythrose 4-phosphate + D-Fructose 6-phosphate (R08575, EC 2.2.1.2). Catalysed by transaldolase: TALDO1 (141966018).
(3) Sedoheptulose 7-phosphate + D-Glyceraldehyde 3-phosphate <=> D-Ribose 5-phosphate + D-Xylulose 5-phosphate (R01641, EC 2.2.1.1). Catalysed by transketolase: TKT.
(4) D-Xylulose 5-phosphate <=> D-Ribulose 5-phosphate. Reaction R01529.
(5) D-Ribulose 5-phosphate <=> D-Ribose 5-phosphate. D-Ribose 5-phosphate <=> D-Ribulose 5-phosphate (R01056, EC 5.3.1.6). Catalysed by ribose 5-phosphate isomerase A: RPIA (141959555).

[Further reactions]
- D-Fructose 6-phosphate => D-Fructose 1,6-bisphosphate. ATP + D-Fructose 6-phosphate <=> ADP + D-Fructose 1,6-bisphosphate (R00756, EC 2.7.1.11). Catalysed by 6-phosphofructokinase 1: PFKP (141957847), PFKL (141963028), PFKM (141971867).
- D-Fructose 1,6-bisphosphate <=> D-Glyceraldehyde 3-phosphate. D-Fructose 1,6-bisphosphate <=> Glycerone phosphate + D-Glyceraldehyde 3-phosphate (R01068, EC 4.1.2.13). Catalysed by fructose-bisphosphate aldolase, class I: ALDOC (141968358), ALDOA (141972895), ALDOB (141973431).
- D-Ribose 5-phosphate <=> 5-Phospho-alpha-D-ribose 1-diphosphate. ATP + D-Ribose 5-phosphate <=> AMP + 5-Phospho-alpha-D-ribose 1-diphosphate (R01049, EC 2.7.6.1). Catalysed by ribose-phosphate pyrophosphokinase: PRPS1 (141964445), PRPS2 (141972138).
- D-Gluconic acid => 6-Phospho-D-gluconate. ATP + D-Gluconic acid <=> ADP + 6-Phospho-D-gluconate (R01737, EC 2.7.1.12). Catalysed by gluconokinase: IDNK (141973342).
- D-Glycerate => 2-Phospho-D-glycerate. D-Glycerate + ATP <=> 2-Phospho-D-glycerate + ADP (R08572, EC 2.7.1.165). Catalysed by glycerate 2-kinase: GLYCTK (141964251).
- D-Ribose <=> D-Ribose 5-phosphate. ATP + D-Ribose <=> ADP + D-Ribose 5-phosphate (R01051, EC 2.7.1.15). Catalysed by ribokinase: RBKS (141956426).
- alpha-D-Ribose 1-phosphate <=> D-Ribose 5-phosphate (R01057, EC 5.4.2.2, 5.4.2.7). Catalysed by phosphoglucomutase: PGM1 (141960516); phosphoglucomutase / phosphopentomutase: PGM2 (141960050).
- Sedoheptulose => Sedoheptulose 7-phosphate. ATP + Sedoheptulose <=> ADP + Sedoheptulose 7-phosphate (R01844, EC 2.7.1.14). Catalysed by sedoheptulokinase: SHPK (141968363).
- 2-Deoxy-D-ribose 1-phosphate <=> 2-Deoxy-D-ribose 5-phosphate (R02749, EC 5.4.2.7). Catalysed by phosphoglucomutase / phosphopentomutase: PGM2.
- Deoxyribose <=> 2-Deoxy-D-ribose 5-phosphate. 2-Deoxy-D-ribose 5-phosphate + ADP <=> Deoxyribose + ATP (R02750, EC 2.7.1.15). Catalysed by ribokinase: RBKS.

[Modules complete in this genome]
- PRPP biosynthesis, ribose-5P => PRPP (M00005)
- Pentose phosphate pathway, oxidative phase, glucose-6P => ribulose-5P (M00006)
- Pentose phosphate pathway, non-oxidative phase, fructose-6P => ribose-5P (M00007)
